Organism: Loktanella atrilutea. Proteins placed by automatic annotation (unreviewed entries).

Member: pyrroloquinoline-quinone synthase (EC 1.3.3.11). Genes: pqqC (SAMN05444339_1116, A0A1M5DZC9)
  6-(2-amino-2-carboxyethyl)-7,8-dioxo-1,2,3,4,7,8-hexahydroquinoline-2,4-dicarboxylate + 3 O2 = pyrroloquinoline quinone + 2 H2O2 + 2 H2O + H(+) [RHEA:10692]
Member: PqqA peptide cyclase (EC 1.21.98.4). Genes: pqqE (SAMN05444339_1118, A0A1M5DZK9)
  [PQQ precursor protein] + S-adenosyl-L-methionine = E-Y cross-linked-[PQQ precursor protein] + 5'-deoxyadenosine + L-methionine + H(+) [RHEA:56836]
Other members. Genes: pqqB (SAMN05444339_1115, A0A1M5DZ47), pqqA (SAMN05444339_1114, A0A1M5DZD9), SAMN05444339_1117 (A0A1M5DZG0)

Pathway: pyrroloquinoline quinone biosynthesis (cofactor biosynthesis) in Loktanella atrilutea.
